Organism: Micractinium conductrix. Proteins placed by automatic annotation (unreviewed entries).

Sub-pathway: GMP from XMP (L-Gln route)
Step 1 of 1: GMP synthase (glutamine-hydrolyzing) (EC 6.3.5.2). Genes: C2E20_6133 (A0A2P6V8A2)
  XMP + L-glutamine + ATP + H2O = GMP + L-glutamate + AMP + diphosphate + 2 H(+) [RHEA:11680]

Pathway: GMP biosynthesis (purine metabolism) in Micractinium conductrix.
